# Benzoate degradation - Paracoccus aminovorans
KEGG pathway pamn00362
Organism: Paracoccus aminovorans (Prokaryotes > Bacteria > Alphaproteobacteria > Paracoccus)
Derived from the reference map by orthology, which does not show that the pathway is active here.
Class: Metabolism > Xenobiotics biodegradation and metabolism

Catechol ortho-cleavage, catechol => 3-oxoadipate (module M00568, partly present)
1) Catechol => cis,cis-Muconate. Catechol + Oxygen <=> cis,cis-Muconate (R00817, EC 1.13.11.1). Catalysed by catechol 1,2-dioxygenase: JCM7685_1654.
2) cis,cis-Muconate <=> (S)-5-Oxo-2,5-dihydrofuran-2-acetate. Reaction R06989. No gene is listed for this step.
3) (S)-5-Oxo-2,5-dihydrofuran-2-acetate <=> 2-Oxo-2,3-dihydrofuran-5-acetate. Reaction R06990. No gene is listed for this step.
4) 2-Oxo-2,3-dihydrofuran-5-acetate => 3-Oxoadipate. 2-Oxo-2,3-dihydrofuran-5-acetate + H2O <=> 3-Oxoadipate (R02991, EC 3.1.1.24). Catalysed by 3-oxoadipate enol-lactonase: pAMV3p0384.

Further reactions
Cyclohexane-1-carboxylate => trans-4-Hydroxycyclohexanecarboxylate. Cyclohexane-1-carboxylate + 2 Reduced ferredoxin + Oxygen + 2 H+ <=> trans-4-Hydroxycyclohexanecarboxylate + 2 Oxidized ferredoxin + H2O (R13327, EC 1.14.15.40). Catalysed by 3-phenylpropionate/trans-cinnamate dioxygenase ferredoxin reductase component: JCM7685_0632; ferredoxin, 2Fe-2S: JCM7685_1639.
Catechol => 2-Hydroxymuconate semialdehyde. Catechol + Oxygen <=> 2-Hydroxymuconate semialdehyde (R00816, EC 1.13.11.2). Catalysed by catechol 2,3-dioxygenase: JCM7685_2842.
3-Oxoadipate => Succinyl-CoA. 3-Oxoadipate + Acetyl-CoA <=> Acetoacetate + Succinyl-CoA (R13360, EC 2.3.1.318). Catalysed by 3-oxoadipate:acetyl-CoA acetyltransferase: pAMV3p0380.
3,4-Dihydroxybenzoate => 3-Carboxy-cis,cis-muconate. 3,4-Dihydroxybenzoate + Oxygen <=> 3-Carboxy-cis,cis-muconate (R01631, EC 1.13.11.3). Catalysed by protocatechuate 3,4-dioxygenase, alpha subunit: pcaG (pAMV3p0381); protocatechuate 3,4-dioxygenase, beta subunit: pcaH (pAMV3p0382).
3-Carboxy-cis,cis-muconate => 2-Carboxy-2,5-dihydro-5-oxofuran-2-acetate. 2-Carboxy-2,5-dihydro-5-oxofuran-2-acetate <=> 3-Carboxy-cis,cis-muconate (R03307, EC 5.5.1.2). Catalysed by 3-carboxy-cis,cis-muconate cycloisomerase: pcaB (pAMV3p0377).
2-Carboxy-2,5-dihydro-5-oxofuran-2-acetate <=> 2-Oxo-2,3-dihydrofuran-5-acetate. 2-Carboxy-2,5-dihydro-5-oxofuran-2-acetate <=> 2-Oxo-2,3-dihydrofuran-5-acetate + CO2 (R03470, EC 4.1.1.44). Catalysed by 4-carboxymuconolactone decarboxylase: JCM7685_0869, dc4C (pAMV3p0383).
3-Hydroxypimeloyl-CoA => 3-Oxopimeloyl-CoA. 3-Hydroxypimeloyl-CoA + NAD+ <=> 3-Oxopimeloyl-CoA + NADH + H+ (R05305, EC 1.1.1.35). Catalysed by 3-hydroxyacyl-CoA dehydrogenase / enoyl-CoA hydratase / 3-hydroxybutyryl-CoA epimerase: JCM7685_1049.
Glutaryl-CoA => Crotonoyl-CoA. Glutaryl-CoA + Electron-transferring flavoprotein <=> Crotonoyl-CoA + Reduced electron-transferring flavoprotein + CO2 (R02488, EC 1.3.8.6). Catalysed by glutaryl-CoA dehydrogenase: gcdh (pAMV3p0075).
Crotonoyl-CoA => (S)-3-Hydroxybutanoyl-CoA. (S)-3-Hydroxybutanoyl-CoA <=> Crotonoyl-CoA + H2O (R03026, EC 4.2.1.17). Catalysed by 3-hydroxyacyl-CoA dehydrogenase / enoyl-CoA hydratase / 3-hydroxybutyryl-CoA epimerase: JCM7685_1049.
(S)-3-Hydroxybutanoyl-CoA => Acetoacetyl-CoA. (S)-3-Hydroxybutanoyl-CoA + NADP+ <=> Acetoacetyl-CoA + NADPH + H+ (R01976, EC 1.1.1.157). Catalysed by 3-hydroxybutyryl-CoA dehydrogenase: JCM7685_0419, pAMV3p0623.
Acetoacetyl-CoA => Acetyl-CoA. 2 Acetyl-CoA <=> CoA + Acetoacetyl-CoA (R00238, EC 2.3.1.9). Catalysed by acetyl-CoA C-acetyltransferase: JCM7685_0786, JCM7685_1051, JCM7685_2399, bktB (JCM7685_2904), pAMV3p0029, atoB (pAMV3p0648).
(1E)-4-Oxobut-1-ene-1,2,4-tricarboxylate <=> (1E,3E)-4-Hydroxybuta-1,3-diene-1,2,4-tricarboxylate (R07839, EC 5.3.2.8). Catalysed by 4-oxalomesaconate tautomerase: JCM7685_2362.
3-Sulfocatechol => 2-Hydroxymuconate. 3-Sulfocatechol + Oxygen + H2O <=> 2-Hydroxymuconate + Sulfite (R07795, EC 1.13.11.2). Catalysed by catechol 2,3-dioxygenase: JCM7685_2842.
